DNA replication in Qipengyuania algicida

Class: Genetic information processing. Proteins placed by automatic annotation (unreviewed entries).

Member: ribonucleoside-diphosphate reductase (EC 1.17.4.1). Genes: GRI58_14895 (A0A845AKF1), GRI58_14920 (A0A845AKV2)
  a 2'-deoxyribonucleoside 5'-diphosphate + [thioredoxin]-disulfide + H2O = a ribonucleoside 5'-diphosphate + [thioredoxin]-dithiol [RHEA:23252]
